MapMan bin: Coenzyme metabolism > molybdenum cofactor biosynthesis > molybdenum ion insertion > bifunctional molybdopterin adenylyltransferase and molybdenumtransferase (CNX1)
Species: Malus domestica
Database: MapMan bin assignment (PLAZA 5.0)
Identifier: 7.1.3.1
Parent bin: Coenzyme metabolism > molybdenum cofactor biosynthesis > molybdenum ion insertion

Genes assigned to this bin (1):
- MD11G1181200
